# Photosynthesis > photophosphorylation > cyclic electron flow > PGR5-PGRL1 complex

Organism: Carica papaya
Source: MapMan bin assignment (PLAZA 5.0)

Photosynthesis > photophosphorylation > cyclic electron flow > PGR5-PGRL1 complex > component PGR5 (1):
- Cpa.g.sc44.12

Photosynthesis > photophosphorylation > cyclic electron flow > PGR5-PGRL1 complex > component PGRL1 (1):
Cpa.g.sc29.40

Identifier: 1.1.6.1
Parent bin: Photosynthesis > photophosphorylation > cyclic electron flow
Child terms with annotated genes: Photosynthesis > photophosphorylation > cyclic electron flow > PGR5-PGRL1 complex > component PGR5 (1); Photosynthesis > photophosphorylation > cyclic electron flow > PGR5-PGRL1 complex > component PGRL1 (1)
